Lysine degradation - Pseudomonas putida DOT-T1E
KEGG pathway ppx00310
Organism: Pseudomonas putida DOT-T1E (Prokaryotes > Bacteria > other Gammaproteobacteria > Pseudomonas)
Genes are placed on KEGG's reference pathway by orthology. The organism may not use every step.
Class: Metabolism > Amino acid metabolism

[Lysine degradation, bacteria, L-lysine => glutarate => succinate/acetyl-CoA (module M00957, complete in this genome)]
Step 1: L-Lysine => 5-Aminopentanamide. L-Lysine + Oxygen <=> 5-Aminopentanamide + CO2 + H2O (R00449, EC 1.13.12.2). Catalysed by lysine 2-monooxygenase: T1E_2171.
Step 2: 5-Aminopentanamide => 5-Aminopentanoate. 5-Aminopentanamide + H2O <=> 5-Aminopentanoate + Ammonia (R02273, EC 3.5.1.30). Catalysed by 5-aminopentanamidase: T1E_2172.
Step 3: 5-Aminopentanoate <=> 5-Oxopentanoate. 5-Aminopentanoate + 2-Oxoglutarate <=> 5-Oxopentanoate + L-Glutamate (R02274, EC 2.6.1.48). Catalysed by 5-aminovalerate/4-aminobutyrate aminotransferase: gabT (T1E_4645).
Step 4: 5-Oxopentanoate <=> Glutarate. 5-Oxopentanoate + NAD+ + H2O <=> Glutarate + NADH + H+ (R02401, EC 1.2.1.20). Catalysed by succinate-semialdehyde dehydrogenase / glutarate-semialdehyde dehydrogenase: T1E_5542, T1E_4867, gabD (T1E_4646).
Step 5: Glutarate + 2-Oxoglutarate => (S)-2-Hydroxyglutarate + Succinate. Glutarate + 2-Oxoglutarate + Oxygen <=> (S)-2-Hydroxyglutarate + Succinate + CO2 (R12216, EC 1.14.11.64). Catalysed by glutarate dioxygenase: T1E_0473.
Step 6: (S)-2-Hydroxyglutarate => 2-Oxoglutarate. (S)-2-Hydroxyglutarate + Quinone <=> 2-Oxoglutarate + Hydroquinone (R12217, EC 1.1.5.13). Catalysed by (S)-2-hydroxyglutarate dehydrogenase: T1E_0472.
Step 7: From the product of step 4: Glutarate => Glutaryl-CoA. Glutarate + Succinyl-CoA <=> Glutaryl-CoA + Succinate (R13035, EC 2.8.3.-). Catalysed by glutaryl-CoA transferase: T1E_0580, T1E_5536.
Step 8: Glutaryl-CoA => Crotonoyl-CoA. Glutaryl-CoA + Electron-transferring flavoprotein <=> Crotonoyl-CoA + Reduced electron-transferring flavoprotein + CO2 (R02488, EC 1.3.8.6). Catalysed by glutaryl-CoA dehydrogenase: gcdH (T1E_0579).
Step 9: Crotonoyl-CoA => (S)-3-Hydroxybutanoyl-CoA. (S)-3-Hydroxybutanoyl-CoA <=> Crotonoyl-CoA + H2O (R03026, EC 4.2.1.17). Catalysed by enoyl-CoA hydratase: T1E_5589, T1E_0546, T1E_5451, T1E_5533; 3-hydroxyacyl-CoA dehydrogenase / enoyl-CoA hydratase / 3-hydroxybutyryl-CoA epimerase / enoyl-CoA isomerase: fadB (T1E_0604).
Step 10: (S)-3-Hydroxybutanoyl-CoA <=> Acetoacetyl-CoA. (S)-3-Hydroxybutanoyl-CoA + NAD+ <=> Acetoacetyl-CoA + NADH + H+ (R01975, EC 1.1.1.35). Catalysed by 3-hydroxyacyl-CoA dehydrogenase / enoyl-CoA hydratase / 3-hydroxybutyryl-CoA epimerase / enoyl-CoA isomerase: fadB.
Step 11: Acetoacetyl-CoA => Acetyl-CoA. 2 Acetyl-CoA <=> CoA + Acetoacetyl-CoA (R00238, EC 2.3.1.16, 2.3.1.9). Catalysed by acetyl-CoA C-acetyltransferase: thio (T1E_0548), thlA (T1E_0149), fadI (T1E_3753), pkt3 (T1E_3602).

[Lysine degradation, bacteria, L-lysine => D-lysine => succinate (module M00960, complete in this genome)]
Step 1: L-Lysine <=> D-Lysine (R00460, EC 5.1.1.10). Catalysed by amino-acid racemase: T1E_1731.
Step 2: D-Lysine <=> 6-Amino-2-oxohexanoate (R13034). Catalysed by D-lysine oxidase: T1E_2265.
Step 3: 6-Amino-2-oxohexanoate => Delta1-Piperideine-2-carboxylate. 6-Amino-2-oxohexanoate <=> Delta1-Piperideine-2-carboxylate + H2O (R04175). Non-enzymatic.
Step 4: Delta1-Piperideine-2-carboxylate => L-Pipecolate. L-Pipecolate + NADP+ <=> Delta1-Piperideine-2-carboxylate + NADPH + H+ (R02203, EC 1.5.1.21). Catalysed by delta1-piperideine-2-carboxylate reductase: T1E_2270.
Step 5: L-Pipecolate => (S)-2,3,4,5-Tetrahydropyridine-2-carboxylate. (S)-2,3,4,5-Tetrahydropyridine-2-carboxylate <=> L-Pipecolate (R08414). Catalysed by L-pipecolate oxidase: T1E_2766.
Step 6: (S)-2,3,4,5-Tetrahydropyridine-2-carboxylate => L-2-Aminoadipate 6-semialdehyde. Reaction R02317. No gene is listed for this step.
Step 7: L-2-Aminoadipate 6-semialdehyde <=> L-2-Aminoadipate (R13037). Catalysed by L-aminoadipate-semialdehyde dehydrogenase: alh-9 (T1E_2767).
Step 8: L-2-Aminoadipate <=> 2-Oxoadipate. L-2-Aminoadipate + 2-Oxoglutarate <=> 2-Oxoadipate + L-Glutamate (R01939, EC 2.6.1.39). Catalysed by 2-aminoadipate transaminase: T1E_5005.
Step 9: 2-Oxoadipate => (R)-2-Hydroxyglutarate. 2-Oxoadipate + Oxygen <=> (R)-2-Hydroxyglutarate + CO2 (R13011, EC 1.13.11.93). Catalysed by 2-oxoadipate dioxygenase/decarboxylase: T1E_2769.
Step 10: (R)-2-Hydroxyglutarate <=> 2-Oxoglutarate (R13036, EC 1.1.-.-). Catalysed by (R)-2-hydroxyglutarate dehydrogenase: ydiJ (T1E_4061).
Step 11: 2-Oxoglutarate => Succinate. Reaction R12216 (T1E_0473), as in step 5 of module M00957.

[Further reactions]
- [Dihydrolipoyllysine-residue succinyltransferase] S-glutaryldihydrolipoyllysine => Glutaryl-CoA. Glutaryl-CoA + Enzyme N6-(dihydrolipoyl)lysine <=> CoA + [Dihydrolipoyllysine-residue succinyltransferase] S-glutaryldihydrolipoyllysine (R02571, EC 2.3.1.61). Catalysed by 2-oxoglutarate dehydrogenase E2 component (dihydrolipoamide succinyltransferase): sucB (T1E_0428).
- Enzyme N6-(dihydrolipoyl)lysine => Enzyme N6-(lipoyl)lysine. Enzyme N6-(dihydrolipoyl)lysine + NAD+ <=> Enzyme N6-(lipoyl)lysine + NADH + H+ (R07618, EC 1.8.1.4). Catalysed by dihydrolipoyl dehydrogenase: lpdG (T1E_0427), lpd3 (T1E_3946), lpdV (T1E_5102).
- 5-Aminopentanal => 5-Aminopentanoate. 5-Aminopentanal + NAD+ + H2O <=> 5-Aminopentanoate + NADH + H+ (R12215, EC 1.2.1.19). Catalysed by aminobutyraldehyde dehydrogenase: T1E_2858.
- 4-Trimethylammoniobutanal => 4-Trimethylammoniobutanoate. 4-Trimethylammoniobutanal + NAD+ + H2O <=> 4-Trimethylammoniobutanoate + NADH + H+ (R03283, EC 1.2.1.3). Catalysed by aldehyde dehydrogenase (NAD+): T1E_1733, ald5 (T1E_3939).

[Modules complete in this genome]
- Lysine degradation, bacteria, L-lysine => glutarate => succinate/acetyl-CoA (M00957)
- Lysine degradation, bacteria, L-lysine => D-lysine => succinate (M00960)
